EMBL GEMs Anaerolinea thermophila UNI 1, a genome-scale metabolic model of Anaerolinea thermophila UNI 1: subsystems with one or two reactions
The model file names no subsystems; reactions are grouped by the subsystem or pathway that their identifiers have in BiGG, VMH, KEGG or MetaCyc, so a group may be only a fragment of its pathway.

- CoA + 3-Oxoadipyl-CoA => Acetyl-CoA + Succinyl-CoA in the cytosol. 3-oxoadipyl-CoA thiolase (EC 2.3.1.174), encoded by WP_013558925.1.
Subsystem: Benzoate degradation

- N-Acetyl-D-glucosamine 6-phosphate <=> N-Acetyl-D-glucosamine 1-phosphate in the cytosol. Phosphoacetylglucosamine mutase (EC 5.4.2.3), no gene assigned.
Subsystem: Aminosugars metabolism

- FMN + H2O => Phosphate + Riboflavin in the cytosol. ACP1 FMN (EC 3.1.3.2), encoded by WP_081460287.1.
Subsystem: Riboflavin metabolism

- Acetyl phosphate + H2O => Acetate + H+ + Phosphate in the cytosol. Acylphosphatase (2) (EC 3.6.1.7), encoded by WP_013560392.1.
Subsystem: Pyruvate Met

- ATP + Deoxycytidine => ADP + DCMP + H+ in the cytosol. Deoxycytidine kinase (EC 2.7.1.145, 2.7.1.213, 2.7.1.74), encoded by WP_013561207.1.
- ATP + Deoxyinosine => ADP + DIMP in the cytosol. Deoxyinosine kinase, encoded by WP_013561540.1.
Subsystem: Nucleotides and nucleic acids

- AMP + Inorganic triphosphate <=> ADP + Diphosphate in the cytosol. Adenylate kinase (Inorganic triphosphate) (EC 2.7.4.3), encoded by WP_013559450.1.
- ATP + Ammonium + UTP => ADP + CTP + 2 H+ + Phosphate in the cytosol. CTP synthase  NH3 (EC 6.3.4.2), encoded by WP_013560922.1.
Subsystem: Nucleotide Metabolism

- DAMP + DATP <=> 2 DADP in the cytosol. Adenylate kinase (d form), encoded by WP_013559450.1.
Subsystem: Nucleotides

- Adenosine + GTP => AMP + GDP + H+ in the cytosol. Adenosine kinase, encoded by WP_013560024.1.
- Adenosine + DGTP => AMP + DGDP + H+ in the cytosol. Adenosine kinase, encoded by WP_013560024.1.
Subsystem: Purine synthesis

- D-Glyceraldehyde + H+ + NADPH => Glycerol + NADP+ in the cytosol. Alcohol dehydrogenase  glycerol  NADP (EC 1.1.1.72), encoded by WP_013560848.1 or WP_013561154.1.
Subsystem: Glycerolipid metabolism

- H2O + NAD+ + Indole 3 acetaldehyde => 2 H+ + NADH + Indole 3 acetate in the cytosol. Aldehyde dehydrogenase (indole-3-acetaldehyde, NAD) (EC 1.2.1.3), no gene assigned.
- 2-Oxoglutarate + L-Tryptophan <=> L-Glutamate + Indolepyruvate in the cytosol. Tryptophan transaminase (EC 2.6.1.27), encoded by WP_013558744.1 or WP_013559896.1.
Subsystem: Tryptophan metabolism

- H2O + Cellobiose => 2 D-Glucose in the cytosol. Beta-glucosidase (EC 3.2.1.74), encoded by WP_013560275.1 or WP_013560877.1.
- H2O + Maltose => 2 D-Glucose in the cytosol. Alpha glucosidase (EC 3.2.1.20), encoded by WP_013560028.1 or WP_013561193.1 or WP_081460242.1.
Subsystem: Starch and sucrose metabolism

- Phosphate + Cellobiose <=> D-Glucose 1-phosphate + D-Glucose in the cytosol. Cellobiose phosphorylase (EC 2.4.1.20), encoded by WP_013561235.1.
- 124 H2O + Celluose (n=500 repeating units, beta-1,4 glc) => 125 Cellulose (n=4 repeating units) in the extracellular space. Endoglucanase (beta-1,4 glc) (extracellular), encoded by WP_013561317.1.
Subsystem: Cellulose Metabolism

- 2 H+ [cytosol] + 0.5 O2 [cytosol] + Menaquinol 7 [cytosol] => H2O [cytosol] + 2 H+ [extracellular space] + Menaquinone 7 [cytosol]. Menaquinol oxidase  71 protons, encoded by WP_013560672.1 and WP_013560673.1.
- H+ + NADH + Menaquinone 7 => NAD+ + Menaquinol 7 in the cytosol. NADH dehydrogenase  Menaquinone 7  no proton, encoded by WP_013561138.1 or WP_013561238.1.
Subsystem: Membrane bioenergetics

- Farnesyl diphosphate + 7 Isopentenyl diphosphate => 7 Diphosphate + All trans Decaprenyl diphosphate in the cytosol. Decaprenyl synthase (EC 2.5.1.91), encoded by WP_013558781.1.
- Isopentenyl diphosphate + All trans Decaprenyl diphosphate => Diphosphate + Undecaprenyl diphosphate in the cytosol. Undecaprenyl-diphosphate synthase, encoded by WP_013558781.1.
Subsystem: Polyprenyl Metabolism

- ATP + CoA + Tetradecanoate (n-C14:0) => AMP + Diphosphate + Tetradecanoyl-CoA (n-C14:0CoA) in the cytosol. Fatty acid  CoA ligase  tetradecanoate, encoded by WP_013560486.1.
Subsystem: Fatty Acid Degradation

- CO2 + H+ + Ferredoxin (reduced form 4:2) => Formate + Ferredoxin (oxidized form 4:2) in the cytosol. Formate Dehydrogenase(Ferredoxin dependent), encoded by WP_013561362.1.
Subsystem: Wood Ljungadhl Pathway

- Glyoxylate + H2O + O2 => H+ + Hydrogen peroxide + Oxalate in the cytosol. Glyoxylate dehydrogenase (EC 1.2.3.5), encoded by WP_013560447.1.
- Glyoxylate + L-Serine <=> Glycine + Hydroxypyruvate in the cytosol. Serine-glyoxilate aminotransferase (EC 2.6.1.45), no gene assigned.
Subsystem: Glyoxylate and dicarboxylate metabolism

- Glyoxylate + H+ + NADH => Glycolate + NAD+ in the cytosol. Glycolate dehydrogenase (NAD) (EC 1.1.1.79), encoded by WP_013560104.1.
- Glyoxylate + H+ + NADPH => Glycolate + NADP+ in the cytosol. Glycolate dehydrogenase (NADP) (EC 1.1.1.79), encoded by WP_013560104.1.
Subsystem: Glyoxylate Metabolism

- (R)-S-Lactoylglutathione <=> Reduced glutathione + Methylglyoxal in the cytosol. Glyoxalase I; Ni-dependent (EC 4.4.1.5), no gene assigned.
Subsystem: Calvin cycle/Pentose phosphate pathway

- H2 + NADP+ => H+ + NADPH in the cytosol. Bidirectional [NiFe] Hydrogenase (EC 1.12.1.5), encoded by WP_013559673.1 and WP_013559674.1 and WP_013559675.1 and WP_013559676.1 and WP_013559677.1.
Subsystem: Hydrogen production

- 3-hydroxycinnamic acid [extracellular space] + H+ [extracellular space] <=> 3-hydroxycinnamic acid [cytosol] + H+ [cytosol]. 3-hydroxycinnamic acid transport via proton symport, reversible, encoded by WP_013561248.1.
- 3-(3-hydroxy-phenyl)propionate [extracellular space] + H+ [extracellular space] <=> 3-(3-hydroxy-phenyl)propionate [cytosol] + H+ [cytosol]. 3-(3-hydroxyphenyl)propionate transport via proton symport, reversible, encoded by WP_013561248.1.
Subsystem: Putative Transporters

- CO2 + H2O <=> H+ + Bicarbonate in the cytosol. HCO3 equilibration reaction (EC 4.2.1.1), spontaneous (no gene).
Subsystem: Butanoate metabolism

- Acetyl-CoA + 17 H+ + 6 Malonyl-CoA + 12 NADPH => 6 CO2 + 7 CoA + 5 H2O + 12 NADP+ + Tetradecanoate (n-C14:0) in the cytosol. B-ketoacyl synthetase (n-C14:0) (EC 2.3.1.41), no gene assigned.
Subsystem: Lipids

- Potassium [cytosol] + H+ [extracellular space] => H+ [cytosol] + Potassium [extracellular space]. Potassium transport out via proton antiport, encoded by WP_013559026.1 or WP_013559027.1 or WP_013559029.1 or WP_013559030.1 or WP_013559031.1 or WP_013559032.1.
Subsystem: Channel-type facilitator

- H2O + Laminaribiose => 2 D-Glucose in the cytosol. Laminaribiase, encoded by WP_013560275.1 or WP_013560877.1.
Subsystem: Laminarine Metabolism

- GTP + H+ + D-Mannose 1-phosphate => GDP-D-mannose + Diphosphate in the cytosol. Mannose 1 phosphate guanylyltransferase (EC 2.7.7.13), encoded by WP_013560111.1.
- NAD+ + D-Sorbitol => D-Fructose + H+ + NADH in the cytosol. D sorbitol dehydrogenase  D fructose producing (EC 1.1.1.15), encoded by WP_013561394.1.
Subsystem: Fructose and mannose metabolism

- H+ + NADPH + 0.5 O2 => H2O + NADP+ in the cytosol. Mehler reaction (EC 1.6.3.2), encoded by WP_013558876.1.
Subsystem: Photosynthesis

- D-Glucose 6-phosphate => 1D-myo-Inositol 1-phosphate in the cytosol. Myo Inositol 1 phosphate synthase (EC 5.5.1.4), encoded by WP_013559635.1.
Subsystem: Inositol phosphate metabolism

- NAD+ + D-Mannitol => D-Fructose + H+ + NADH in the cytosol. Mannitol dehydrogenase (fructose) (EC 1.1.1.67), encoded by WP_013561168.1.
- NAD+ + D-Mannitol <=> H+ + D-Mannose + NADH in the cytosol. Mannitol dehydrogenase (EC 1.1.1.255), encoded by WP_013561168.1.
Subsystem: Mannitol Metabolism

- H+ + Ammonia <=> Ammonium in the cytosol. Ammomnium proton dissociation, spontaneous (no gene).
Subsystem: Other

- ATP + H2O => ADP + H+ + Phosphate in the cytosol. Nucleoside-triphosphatase (ATP) (EC 3.6.4.9), encoded by WP_013558711.1 or WP_013560485.1 or WP_013561434.1.
- ATP + H2O => ADP + H+ + Phosphate in the cytosol. ATP maintenance requirement (EC 3.6.1.15, 3.6.1.3, 3.6.1.5), spontaneous (no gene).
Subsystem: Biomass and maintenance functions

- H+ + Oxalate => CO2 + Formate in the cytosol. Oxalate decarboxylase (EC 4.1.1.2), no gene assigned.
Subsystem: Photorespiration/Glyoxylate Degredation

- ATP + Bicarbonate + Pyruvate => ADP + H+ + Oxaloacetate + Phosphate in the cytosol. Pyruvate carboxylase (EC 6.4.1.1), encoded by WP_013561269.1 or WP_049784935.1.
- NAD+ + Dihydrolipoamide => H+ + NADH + Lipoamide in the cytosol. Pyruvate dehydrogenase (dihydrolipoamide dehydrogenase) reversible (EC 1.8.1.4), encoded by WP_013558437.1.
Subsystem: TCA cycle

- H+ + Pyruvate + Lipoamide => CO2 + S-Acetyldihydrolipoamide in the cytosol. Pyruvate dehydrogenase (lipoamide) (EC 1.2.4.1), encoded by WP_013558437.1.
- CoA + S-Acetyldihydrolipoamide <=> Acetyl-CoA + Dihydrolipoamide in the cytosol. Pyruvate dehydrogenase (dihydrolipoamide) reversible (EC 2.3.1.12), no gene assigned.
Subsystem: Gluconeogenesis

- ATP + Bicarbonate + Propanoyl-CoA => ADP + H+ + (S)-Methylmalonyl-CoA + Phosphate in the cytosol. Propionyl-CoA carboxylase (EC 6.4.1.3), encoded by WP_013559009.1 or (WP_013559009.1 and WP_049784935.1).
Subsystem: Propanoate metabolism

- ATP + Diphosphate => ADP + Inorganic triphosphate in the cytosol. Polyphosphate kinase, encoded by WP_013558940.1 or WP_049784839.1.
- ATP + Phosphate => ADP + Diphosphate in the cytosol. Polyphosphate kinase, encoded by WP_013558940.1.
Subsystem: Respiration

- O2 + Pyridoxine => Hydrogen peroxide + Pyridoxal in the cytosol. Pyridoxine oxidase (EC 1.4.3.5), no gene assigned.
Subsystem: Vitamin B6 metabolism

- 2 Hydrogen peroxide + Pyridoxamine => 2 H2O + Ammonium + 0.5 O2 + Pyridoxal in the cytosol. Pyridoxal oxidase (EC 1.4.3.5), no gene assigned.
Subsystem: Pyridoxine Metabolism

- ATP + D-Ribulose => ADP + H+ + D-Ribulose 5-phosphate in the cytosol. RBK Dr (EC 2.7.1.16, 2.7.1.47), encoded by WP_013559779.1.
Subsystem: Pentose and glucuronate interconversions

- H+ [extracellular space] + D-Sorbitol [extracellular space] => H+ [cytosol] + D-Sorbitol [cytosol]. D sorbitol transport in via proton symport, no gene assigned.
Subsystem: Secondary transporters

- D-Fructose 6-phosphate + UDPglucose => H+ + Sucrose 6-phosphate + UDP in the cytosol. Sucrose phosphate synthase (EC 2.4.1.14), encoded by WP_013560990.1.
Subsystem: Glycogen and sucrose metabolism

- H+ + NADPH + Succinyl-CoA <=> CoA + NADP+ + Succinic semialdehyde in the cytosol. Succinyl-coA reductase (NADPH) (EC 1.2.1.76), no gene assigned.
Subsystem: Oxidoreduction of electron transfer metabolites

- 8 H+ + Sulfite + 6 Reduced ferredoxin => 3 H2O + Hydrogen sulfide + 6 Oxidized ferredoxin in the cytosol. Ferredoxin-sulfite reductase (EC 1.8.7.1), no gene assigned.
Subsystem: Sulfur Cysteine and methionine metabolism

- DTDP-L-rhamnose + NADP+ <=> DTDP-4-dehydro-6-deoxy-L-mannose + H+ + NADPH in the cytosol. DTDP-4-dehydrorhamnose reductase (EC 1.1.1.133), encoded by WP_013559064.1.
Subsystem: Lipopolysaccharide biosynthesis

- Hydrogen peroxide + Reduced thioredoxin => 2 H2O + Oxidized thioredoxin in the cytosol. Hydrogen peroxide reductase (thioredoxin) (EC 1.11.1.16), encoded by (WP_013558732.1 and WP_013558856.1) or (WP_013558856.1 and WP_013559920.1).
Subsystem: Cofactor and Prosthetic Group Metabolism

- L-Allo-threonine => Acetaldehyde + Glycine in the cytosol. L-allo-Threonine Aldolase (EC 4.1.2.5), encoded by WP_013559406.1 or WP_049784846.1.
- L-Threonine => Acetaldehyde + Glycine in the cytosol. Threonine aldolase (EC 4.1.2.5), encoded by WP_013559406.1 or WP_049784846.1.
Subsystem: Glycine, serine, alanine, and threonine metabolism

- ATP [cytosol] + H2O [cytosol] + L-Threonine [extracellular space] => ADP [cytosol] + H+ [cytosol] + Phosphate [cytosol] + L-Threonine [cytosol]. L-threonine transport via ABC system, encoded by WP_013559709.1 and WP_013559710.1 and WP_013559711.1 and WP_013559712.1 and WP_041455376.1.
Subsystem: ATP-driven transport

- H2O + UDP-N-acetyl-D-glucosamine => N-Acetyl-D-mannosamine + H+ + UDP in the cytosol. UDP-N-acetyl-D-glucosamine 2-epimerase (Hydrolysis) (EC 5.1.3.7), encoded by WP_013558671.1.
Subsystem: Aminosugar metabolism